# Vesicle trafficking > post-Golgi trafficking > clathrin coated vesicle (CCV) machinery > CCV accessory factor activities > regulatory protein (MTV1)

Organism: Populus trichocarpa
Source: MapMan bin assignment (PLAZA 5.0)

Genes assigned to this bin (1):
- LOC7470572 (protein MODIFIED TRANSPORT TO THE VACUOLE 1)

Identifier: 22.3.1.8.3
Parent bin: Vesicle trafficking > post-Golgi trafficking > clathrin coated vesicle (CCV) machinery > CCV accessory factor activities
